Isoleucine, leucine, valine biosynthesis in Reichenbachiella BKB1-1

Genome GCF_025502585.1 (Bacteroidota); 10 of 11 orthologous groups present.

- IlvA, Threonine deaminase (COG1171; EC 4.3.1.19): N6H18_RS05520 (WP_262310839.1, 314 aa), N6H18_RS08465 (WP_262311403.1, 422 aa)
  L-threonine = 2-oxobutanoate + NH4(+)
- IlvB, Acetolactate synthase large subunit (COG0028; EC 2.2.1.6): N6H18_RS08450 (WP_262311400.1, 577 aa)
  2 pyruvate + H(+) = (2S)-2-acetolactate + CO2
- IlvH, Acetolactate synthase small subunit (COG0440; EC 2.2.1.6): N6H18_RS08455 (WP_262311401.1, 184 aa)
  2 pyruvate + H(+) = (2S)-2-acetolactate + CO2
- IlvC, Ketol-acid reductoisomerase (COG0059; EC 1.1.1.86): N6H18_RS15055 (WP_262309105.1, 493 aa)
  (1) (2R)-2,3-dihydroxy-3-methylbutanoate + NADP(+) = (2S)-2-acetolactate + NADPH + H(+). (2) (2R,3R)-2,3-dihydroxy-3-methylpentanoate + NADP(+) = (S)-2-ethyl-2-hydroxy-3-oxobutanoate + NADPH + H(+)
- IlvD, Dihydroxyacid dehydratase (COG0129; EC 4.2.1.9): N6H18_RS08445 (WP_262311399.1, 556 aa)
  (2R)-2,3-dihydroxy-3-methylbutanoate = 3-methyl-2-oxobutanoate + H2O
- LeuA, Isopropylmalate synthase (COG0119; EC 2.3.3.13): N6H18_RS08430 (WP_262311396.1, 385 aa), N6H18_RS14865 (WP_262309067.1, 506 aa), N6H18_RS16100 (WP_262309309.1, 283 aa)
  3-methyl-2-oxobutanoate + acetyl-CoA + H2O = (2S)-2-isopropylmalate + CoA + H(+)
- LeuC, 3-isopropylmalate dehydratase large subunit (COG0065; EC 4.2.1.33): N6H18_RS14880 (WP_262309070.1, 466 aa)
  (2R,3S)-3-isopropylmalate = (2S)-2-isopropylmalate
- LeuD, 3-isopropylmalate dehydratase small subunit (COG0066; EC 4.2.1.33): N6H18_RS14870 (WP_262309068.1, 198 aa)
  (2R,3S)-3-isopropylmalate = (2S)-2-isopropylmalate
- IlvE, Branched-chain amino acid aminotransferase (COG0115; EC 2.6.1.42): N6H18_RS08440 (WP_262311398.1, 296 aa), N6H18_RS10600 (WP_262308248.1, 353 aa), N6H18_RS12075 (WP_262308531.1, 197 aa)
  L-leucine + 2-oxoglutarate = 4-methyl-2-oxopentanoate + L-glutamate
- AspB, Alanine aminotransferase (COG0436; EC 2.6.1.2): N6H18_RS08460 (WP_262311402.1, 444 aa), N6H18_RS14795 (WP_262309055.1, 385 aa), N6H18_RS18285 (WP_262309726.1, 397 aa)
  L-alanine + 2-oxoglutarate = pyruvate + L-glutamate
Not found in this genome: TyrB (COG1448)
